Succinyl-CoA degradation in Geotrichum candidum

Class: Ketone metabolism. Proteins placed by automatic annotation (unreviewed entries).

Sub-pathway: acetoacetyl-CoA from succinyl-CoA
Step 1 of 1: 3-oxoacid CoA-transferase (EC 2.8.3.5). Genes: BN980_GECA02s06841g (A0A0J9X450), BN980_GECA01s00538g (A0A0J9YH80)
  a 3-oxo acid + succinyl-CoA = a 3-oxoacyl-CoA + succinate [RHEA:24564]
